EMBL GEMs Gracilibacillus orientalis CGMCC 1 4250: Purine and Pyrimidine Biosynthesis
Organism: Gracilibacillus orientalis CGMCC 1 4250
20 reactions and 22 genes.
The model file names no subsystems; reactions are grouped by the subsystem or pathway that their identifiers have in BiGG, VMH, KEGG or MetaCyc, so a group may be only a fragment of its pathway.

1. Phosphoribosylaminoimidazole carboxylase, EC 6.3.4.18
   5-amino-1-(5-phospho-D-ribosyl)imidazole + ATP + Bicarbonate → 5-phosphoribosyl-5-carboxyaminoimidazole + ADP + H+ + Phosphate  (cytosol)
   Genes: WP_091481723.1 or WP_091484396.1

2. Phosphoribosylaminoimidazole carboxylase (mutase rxn), EC 5.4.99.18
   5-amino-1-(5-phospho-D-ribosyl)imidazole-4-carboxylate ⇌ 5-phosphoribosyl-5-carboxyaminoimidazole  (cytosol)
   Genes: WP_091481723.1

3. Aspartate carbamoyltransferase, EC 2.1.3.2
   L-Aspartate + Carbamoyl phosphate → N-Carbamoyl-L-aspartate + H+ + Phosphate  (cytosol)
   Genes: WP_091483915.1

4. Dihydroorotase, EC 3.5.2.3
   (S)-Dihydroorotate + H2O ⇌ N-Carbamoyl-L-aspartate + H+  (cytosol)
   Genes: WP_091483914.1

5. CTP synthase (glutamine), EC 6.3.4.2
   ATP + L-Glutamine + H2O + UTP → ADP + CTP + L-Glutamate + 2 H+ + Phosphate  (cytosol)
   Genes: WP_091484581.1 or WP_091486174.1

6. Dihydoorotic acid dehydrogenase  irreversible, EC 1.3.99.11
   (S)-Dihydroorotate + O2 → Hydrogen peroxide + Orotate  (cytosol)
   Genes: WP_091483910.1 and WP_091483911.1

7. Orotate phosphoribosyltransferase, EC 2.4.2.10
   Orotidine 5'-phosphate + Diphosphate ⇌ Orotate + 5-Phospho-alpha-D-ribose 1-diphosphate  (cytosol)
   Genes: WP_091483908.1

8. Glutamine phosphoribosyldiphosphate amidotransferase, EC 2.4.2.14
   L-Glutamine + H2O + 5-Phospho-alpha-D-ribose 1-diphosphate → L-Glutamate + Diphosphate + 5-Phospho-beta-D-ribosylamine  (cytosol)
   Genes: WP_091484390.1

9. Phosphoribosylglycinamide synthase, EC 6.3.4.13
   ATP + Glycine + 5-Phospho-beta-D-ribosylamine ⇌ ADP + N1-(5-Phospho-D-ribosyl)glycinamide + H+ + Phosphate  (cytosol)
   Genes: WP_091484386.1

10. Phosphoribosylglycinamide formyltransferase, EC 2.1.2.2
   10-Formyltetrahydrofolate + N1-(5-Phospho-D-ribosyl)glycinamide ⇌ N2-Formyl-N1-(5-phospho-D-ribosyl)glycinamide + H+ + 5,6,7,8-Tetrahydrofolate  (cytosol)
   Genes: WP_091484388.1

11. Phosphoribosylaminoimidazolecarboxamide formyltransferase, EC 2.1.2.3
   10-Formyltetrahydrofolate + 5-Amino-1-(5-Phospho-D-ribosyl)imidazole-4-carboxamide ⇌ 5-Formamido-1-(5-phospho-D-ribosyl)imidazole-4-carboxamide + 5,6,7,8-Tetrahydrofolate  (cytosol)
   Genes: WP_091484387.1

12. Orotidine-5'-phosphate decarboxylase, EC 4.1.1.23
   H+ + Orotidine 5'-phosphate → CO2 + UMP  (cytosol)
   Genes: WP_091483909.1

13. Phosphoribosylaminoimidazolesuccinocarboxamide synthase, EC 6.3.2.6
   5-amino-1-(5-phospho-D-ribosyl)imidazole-4-carboxylate + L-Aspartate + ATP → (S)-2-[5-Amino-1-(5-phospho-D-ribosyl)imidazole-4-carboxamido]succinate + ADP + H+ + Phosphate  (cytosol)
   Genes: WP_091484394.1

14. Adenylosuccinate lyase, EC 4.3.2.2
   (S)-2-[5-Amino-1-(5-phospho-D-ribosyl)imidazole-4-carboxamido]succinate ⇌ 5-Amino-1-(5-Phospho-D-ribosyl)imidazole-4-carboxamide + Fumarate  (cytosol)
   Genes: WP_091484395.1

15. Adenylsuccinate lyase, EC 4.3.2.2
   N6-(1,2-Dicarboxyethyl)-AMP ⇌ AMP + Fumarate  (cytosol)
   Genes: WP_091484395.1

16. Adenylosuccinate synthase, EC 6.3.4.4
   L-Aspartate + GTP + IMP → N6-(1,2-Dicarboxyethyl)-AMP + GDP + 2 H+ + Phosphate  (cytosol)
   Genes: WP_091483072.1

17. Guanylate kinase  GMPdATP, EC 2.7.4.8
   DATP + GMP ⇌ DADP + GDP  (cytosol)
   Genes: WP_091484084.1

18. GMP reductase, EC 1.7.1.7
   GMP + 2 H+ + NADPH → IMP + NADP+ + Ammonium  (cytosol)
   Genes: WP_091479575.1

19. IMP dehydrogenase, EC 1.1.1.205
   H2O + IMP + NAD+ → H+ + NADH + Xanthosine 5'-phosphate  (cytosol)
   Genes: WP_091482429.1 or WP_091483130.1

20. GMP synthase, EC 6.3.5.2
   ATP + L-Glutamine + H2O + Xanthosine 5'-phosphate → AMP + L-Glutamate + GMP + 2 H+ + Diphosphate  (cytosol)
   Genes: WP_091484532.1

Genes: WP_091484395.1, WP_091483072.1, WP_091484387.1, WP_091481723.1, WP_091484396.1, WP_091483915.1, WP_091484581.1, WP_091486174.1, WP_091483910.1, WP_091483911.1, WP_091483914.1, WP_091484388.1, WP_091484084.1, WP_091484390.1, WP_091479575.1, WP_091484532.1, WP_091482429.1, WP_091483130.1, WP_091483909.1, WP_091483908.1, WP_091484386.1, WP_091484394.1